Organism: Kaistella flava (ex Peng et al. 2021). Proteins placed by automatic annotation (unreviewed entries).

Member: dTDP-4-dehydrorhamnose 3,5-epimerase (EC 5.1.3.13). Genes: rfbC (Q73A0000_09320, A0A7M2Y8H1)
  dTDP-4-dehydro-6-deoxy-alpha-D-glucose = dTDP-4-dehydro-beta-L-rhamnose [RHEA:16969]
Member: dTDP-4-dehydrorhamnose reductase (EC 1.1.1.133). Genes: rfbD (Q73A0000_13740, A0A7M2YCG8)
  dTDP-beta-L-rhamnose + NADP(+) = dTDP-4-dehydro-beta-L-rhamnose + NADPH + H(+) [RHEA:21796]

Pathway: dTDP-L-rhamnose biosynthesis (carbohydrate biosynthesis) in Kaistella flava (ex Peng et al. 2021).
